CD52
Organism: Ovis aries

Receptors in cell-cell communication lists:
ENSOARG00020009968: listed by ConnectomeDB2025; inferred from the human pair; PMID 23685786, 29997173